AGORA2 Micrococcus luteus RIT304: Pyrimidine synthesis
Organism: Micrococcus luteus RIT304
9 reactions and 13 genes.
Reactions are grouped by the subsystem they have in other AGORA2 strains.

1. Carbamoyl-Phosphate Synthase (Glutamine-Hydrolysing), EC 6.3.5.5
   2 ATP + L-glutamine + H2O + Bicarbonate -> 2 ADP + Carbamoyl phosphate + L-glutamate + 2 H+ + phosphate  (cytoplasm)
   Genes: Micrococcus_luteus_RIT304__.RAST.CDS.60 and Micrococcus_luteus_RIT304__.RAST.CDS.59

2. aspartate carbamoyltransferase, EC 2.1.3.2
   L-aspartate + Carbamoyl phosphate -> N-Carbamoyl-L-aspartate + H+ + phosphate  (cytoplasm)
   Genes: Micrococcus_luteus_RIT304__.RAST.CDS.63

3. Dihydroorotase, EC 3.5.2.3
   (S)-dihydroorotate + H2O <-> N-Carbamoyl-L-aspartate + H+  (cytoplasm)
   Genes: Micrococcus_luteus_RIT304__.RAST.CDS.62

4. CTP Synthase (Glutamine), EC 6.3.4.2
   ATP + L-glutamine + H2O + UTP -> ADP + CTP + L-glutamate + 2 H+ + phosphate  (cytoplasm)
   Genes: Micrococcus_luteus_RIT304__.RAST.CDS.881

5. dihydoorotic acid dehydrogenase (quinone8), EC 1.3.5.2
   (S)-dihydroorotate + Ubiquinone-8 -> Orotate + Ubiquinol-8  (cytoplasm)
   Genes: Micrococcus_luteus_RIT304__.RAST.CDS.25

6. Orotidine-5-phosphate pyrophosphate phosphoribosyltransferase, EC 2.4.2.10
   Orotate + 5-Phospho-alpha-D-ribose 1-diphosphate -> Orotidine 5-phosphate + Diphosphate  (cytoplasm)
   Genes: Micrococcus_luteus_RIT304__.RAST.CDS.1821

7. Orotidine-5-Phosphate Decarboxylase, EC 4.1.1.23
   H+ + Orotidine 5-phosphate -> CO2 + UMP  (cytoplasm)
   Genes: Micrococcus_luteus_RIT304__.RAST.CDS.58

8. dihydroorotic acid (menaquinone-8), EC 1.3.5.2
   (S)-dihydroorotate + Menaquinone 8 -> Menaquinol 8 + Orotate  (cytoplasm)
   Genes: Micrococcus_luteus_RIT304__.RAST.CDS.25

9. yUMP synthetase, EC 4.2.1.70
   alpha-D-Ribose 5-phosphate + uracil <-> H2O + Pseudouridine 5-phosphate  (cytoplasm)
   Genes: (Micrococcus_luteus_RIT304__.RAST.CDS.124 and Micrococcus_luteus_RIT304__.RAST.CDS.810) or (unknown gene and Micrococcus_luteus_RIT304__.RAST.CDS.872 and Micrococcus_luteus_RIT304__.RAST.CDS.1658 and unknown gene and Micrococcus_luteus_RIT304__.RAST.CDS.1700 and unknown gene)

Genes: Micrococcus_luteus_RIT304__.RAST.CDS.63, Micrococcus_luteus_RIT304__.RAST.CDS.60, Micrococcus_luteus_RIT304__.RAST.CDS.59, Micrococcus_luteus_RIT304__.RAST.CDS.881, Micrococcus_luteus_RIT304__.RAST.CDS.25, Micrococcus_luteus_RIT304__.RAST.CDS.62, Micrococcus_luteus_RIT304__.RAST.CDS.58, Micrococcus_luteus_RIT304__.RAST.CDS.1821, Micrococcus_luteus_RIT304__.RAST.CDS.124, Micrococcus_luteus_RIT304__.RAST.CDS.810, Micrococcus_luteus_RIT304__.RAST.CDS.872, Micrococcus_luteus_RIT304__.RAST.CDS.1658, Micrococcus_luteus_RIT304__.RAST.CDS.1700